# GPR142
Organism: Canis lupus familiaris

Ligands in cell-cell communication lists:
- INSL5: listed by ConnectomeDB2025; inferred from the human pair; PMID 15525639